A KEGG organism pathway
Organism: Bradysia coprophila (Eukaryotes > Animals > Insects > Diptera)
The steps and any description are KEGG's general ones. This genome's genes are matched to them by orthology.

Reaction sequence 1
1. L-Glutamate => gamma-L-Glutamyl-L-cysteine. ATP + L-Glutamate + L-Cysteine <=> ADP + Orthophosphate + gamma-L-Glutamyl-L-cysteine (R00894, EC 6.3.2.2). Catalysed by glutamate---cysteine ligase catalytic subunit: Gclc (119076823), 119079010; glutamate---cysteine ligase regulatory subunit: Gclm (119086077).
2. gamma-L-Glutamyl-L-cysteine => Glutathione. ATP + gamma-L-Glutamyl-L-cysteine + Glycine <=> ADP + Orthophosphate + Glutathione (R00497, EC 6.3.2.3). Catalysed by glutathione synthase: 119081409.

Further reactions
- gamma-L-Glutamyl-L-cysteine => L-Cysteine + 5-Oxoproline. gamma-L-Glutamyl-L-cysteine <=> 5-Oxoproline + L-Cysteine (R02743, EC 4.3.2.9). Catalysed by gamma-glutamylcyclotransferase: 119076451.
- 5-Oxoproline => L-Glutamate. ATP + 5-Oxoproline + 2 H2O <=> ADP + Orthophosphate + L-Glutamate (R00251, EC 3.5.2.9). Catalysed by 5-oxoprolinase (ATP-hydrolysing): 119085557.
- NADPH + Glutathione disulfide => NADP+ + Glutathione. 2 Glutathione + NADP+ <=> Glutathione disulfide + NADPH + H+ (R00115, EC 1.8.1.7). Catalysed by glutathione reductase (NADPH): 119074770.
- Glutathione => Glutathione disulfide. Hydrogen peroxide + 2 Glutathione <=> Glutathione disulfide + 2 H2O (R00274, EC 1.11.1.9). Catalysed by glutathione peroxidase: Gtpx (119078134), 119079301, 119082199.
- Glutathione => Cys-Gly + L-Glutamate. Glutathione + H2O <=> Cys-Gly + L-Glutamate (R00494, EC 3.4.19.13). Catalysed by gamma-glutamyltranspeptidase / glutathione hydrolase: 119066333, 119066335; gamma-glutamyltranspeptidase / glutathione hydrolase / leukotriene-C4 hydrolase: 119069912, 119069913, 119077957, 119080422, 119084180.
- Cys-Gly => Glycine + L-Cysteine. Cys-Gly + H2O <=> L-Cysteine + Glycine (R00899, EC 3.4.11.1, 3.4.11.2). Catalysed by leucyl aminopeptidase: Dip-B (119068804); aminopeptidase N: 119067272, superdeath (119067517), 119067878, 119068230, 119068536, 119070394, 119070694, 119073451, 119073756, 119073994, 119074814, 119075752, 119079995, 119080673, 119081104, 119082856, 119083328, 119084177, 119085086, 119085115, 119085505; cytosol aminopeptidase: 119073075, 119074446, 119076406, 119076447.
- Glutathione + L-Amino acid => (5-L-Glutamyl)-L-amino acid + Cys-Gly. Glutathione + L-Amino acid <=> Cys-Gly + (5-L-Glutamyl)-L-amino acid (R01262, EC 2.3.2.2). Catalysed by gamma-glutamyltranspeptidase / glutathione hydrolase: 119066333, 119066335; gamma-glutamyltranspeptidase / glutathione hydrolase / leukotriene-C4 hydrolase: 119069912, 119069913, 119077957, 119080422, 119084180.
- (5-L-Glutamyl)-L-amino acid <=> 5-Oxoproline + L-Amino acid (R03749, EC 4.3.2.9). Catalysed by gamma-glutamylcyclotransferase: 119076451.
- Glutathione => Glutathione disulfide. Insulin + 2 Glutathione <=> Reduced insulin + Glutathione disulfide (R02824, EC 1.8.4.2). Catalysed by protein-disulfide reductase (glutathione): 119067650, 119077152, 119079323, 119079325.
- RX + Glutathione => R-S-Glutathione. RX + Glutathione <=> Halide + R-S-Glutathione (R03522, EC 2.5.1.18). Catalysed by glutathione S-transferase: 119066409, 119066628, 119066791, 119067643, 119068735, 119068998, 119068999, 119069000, 119069270, 119069976, 119069995, 119069999, 119070487, GstD11 (119070488), 119070581, 119070763, 119071332, 119072422, 119072698, 119072851, 119073331, 119073632, 119073637, 119073638, 119075166, 119075349, 119075532, 119075540, 119075811, 119075856, 119076656, 119077430, 119077534, 119077984, 119078471, 119078481, 119078867, 119079474, 119079643, 119079893, 119080090, 119080190, 119080640, 119080767, 119080905, 119081109, 119081110, 119081111, 119081636, 119081702, 119081985, 119082068, 119082277, 119082588, 119082589, 119082590, 119082875, 119084944, 119085774; prostaglandin-H2 D-isomerase / glutathione transferase: 119068781, 119069977, 119069979, GstS1 (119071297), 119071312, 119071313, 119071315, 119071415, 119081485.
- R-S-Glutathione => R-S-Cysteinylglycine + L-Glutamate. R-S-Glutathione + H2O <=> R-S-Cysteinylglycine + L-Glutamate (R03916, EC 2.3.2.2). Catalysed by gamma-glutamyltranspeptidase / glutathione hydrolase: 119066333, 119066335; gamma-glutamyltranspeptidase / glutathione hydrolase / leukotriene-C4 hydrolase: 119069912, 119069913, 119077957, 119080422, 119084180.
- R-S-Cysteinylglycine => S-Substituted L-cysteine + Glycine. R-S-Cysteinylglycine + H2O <=> S-Substituted L-cysteine + Glycine (R04951, EC 3.4.11.1, 3.4.11.2). Catalysed by leucyl aminopeptidase: Dip-B; aminopeptidase N: 119067272, superdeath, 119067878, 119068230, 119068536, 119070394, 119070694, 119073451, 119073756, 119073994, 119074814, 119075752, 119079995, 119080673, 119081104, 119082856, 119083328, 119084177, 119085086, 119085115, 119085505; cytosol aminopeptidase: 119073075, 119074446, 119076406, 119076447.
- Glutathione => Glutathione disulfide. Protein dithiol + Glutathione disulfide <=> Protein disulfide + 2 Glutathione (R03915, EC 1.8.4.2). Catalysed by protein-disulfide reductase (glutathione): 119067650, 119077152, 119079323, 119079325.
- Glutathione <=> Cys-Gly + 5-Oxoproline (R11861, EC 4.3.2.7). Catalysed by glutathione-specific gamma-glutamylcyclotransferase: 119070457, 119085958.
- Glutathione => Glutathione disulfide. 2 Glutathione + ROOH <=> Glutathione disulfide + H2O + ROH (R12578, EC 1.11.1.27). Catalysed by peroxiredoxin 6: Prx6a (119084417).
- Spermidine => Spermine. S-Adenosylmethioninamine + Spermidine <=> 5'-Methylthioadenosine + Spermine (R02869, EC 2.5.1.22). Catalysed by spermine synthase: Sms (119075224).
- Tryparedoxin => Tryparedoxin disulfide. 2'-Deoxyribonucleoside diphosphate + Tryparedoxin disulfide + H2O <=> Ribonucleoside diphosphate + Tryparedoxin (R08363, EC 1.17.4.1). Catalysed by ribonucleoside-diphosphate reductase subunit M1: 119078699, RnrL (119078700); ribonucleoside-diphosphate reductase subunit M2: RnrS (119081867).
- Trypanothione => Trypanothione disulfide. 2'-Deoxyribonucleoside diphosphate + Trypanothione disulfide + H2O <=> Ribonucleoside diphosphate + Trypanothione (R08364, EC 1.17.4.1). Catalysed by ribonucleoside-diphosphate reductase subunit M1: 119078699, RnrL; ribonucleoside-diphosphate reductase subunit M2: RnrS.
- NADP+ => NADPH. Isocitrate + NADP+ <=> 2-Oxoglutarate + CO2 + NADPH + H+ (R00267, EC 1.1.1.42). Catalysed by isocitrate dehydrogenase: 119068476, Idh (119073761).
- NADP+ => NADPH. 6-Phospho-D-gluconate + NADP+ <=> D-Ribulose 5-phosphate + CO2 + NADPH + H+ (R01528, EC 1.1.1.44). Catalysed by 6-phosphogluconate dehydrogenase: Pgd (119078074).
- NADP+ => NADPH. beta-D-Glucose 6-phosphate + NADP+ <=> D-Glucono-1,5-lactone 6-phosphate + NADPH + H+ (R02736, EC 1.1.1.363, 1.1.1.49). Catalysed by glucose-6-phosphate 1-dehydrogenase: Zw (119070409), 119084263.
- L-Ornithine => Putrescine. L-Ornithine <=> Putrescine + CO2 (R00670, EC 4.1.1.17). Catalysed by ornithine decarboxylase: 119071521, 119080889, 119084193.
- Putrescine => Spermidine. S-Adenosylmethioninamine + Putrescine <=> 5'-Methylthioadenosine + Spermidine (R01920, EC 2.5.1.16). Catalysed by spermidine synthase: SpdS (119084220).
- Cadaverine => Aminopropylcadaverine. S-Adenosylmethioninamine + Cadaverine <=> 5'-Methylthioadenosine + Aminopropylcadaverine (R08359, EC 2.5.1.16). Catalysed by spermidine synthase: SpdS.

The pathway described above: Glutathione metabolism - Bradysia coprophila
KEGG pathway bcoo00480
Class: Metabolism > Metabolism of other amino acids

Modules complete in this genome
- Glutathione biosynthesis, glutamate => glutathione (M00118)
